Lipid metabolism > lipid degradation > fatty acid degradation > alpha-oxidation > alpha dioxygenase
Lupinus albus, MapMan bin assignment (PLAZA 5.0)

Identifier: 5.7.3.4.1
Parent bin: Lipid metabolism > lipid degradation > fatty acid degradation > alpha-oxidation

Genes assigned to this bin (3):
- Lalb_Chr02g0159711
- Lalb_Chr06g0176381
- Lalb_Chr09g0330481
